Protoheme biosynthesis in Vagococcus vulneris

Class: Porphyrin-containing compound metabolism. Proteins placed by automatic annotation (unreviewed entries).

Member: coproporphyrin ferrochelatase (EC 4.99.1.9). Genes: cpfC (CBF37_03055, A0A430A1N9)
  Fe-coproporphyrin III + 2 H(+) = coproporphyrin III + Fe(2+) [RHEA:49572]
